Protein modification > glycosylation > N-linked glycosylation > complex N-glycan maturation > class-II glucosidase II heterodimer > subunit beta
Fragaria vesca, MapMan bin assignment (PLAZA 5.0)

Identifier: 18.1.1.6.2.2
Parent bin: Protein modification > glycosylation > N-linked glycosylation > complex N-glycan maturation > class-II glucosidase II heterodimer

Genes assigned to this bin (1):
- FvH4_3g45911
